# Mismatch repair - Kocuria sp. KD4
KEGG pathway kod03430
Organism: Kocuria sp. KD4 (Prokaryotes > Bacteria > Actinomycetota > Kocuria)
Derived from the reference map by orthology, which does not show that the pathway is active here.
Class: Genetic Information Processing > Replication and repair

[Genes]
  HBK84_04550: ATP-dependent helicase [K03657; EC 5.6.2.4]
  HBK84_04565: ATP-dependent helicase [K03657; EC 5.6.2.4]
  pcrA (HBK84_09680): DNA helicase PcrA [K03657; EC 5.6.2.4]
  HBK84_03855: exodeoxyribonuclease VII large subunit [K03601; EC 3.1.11.6]
  HBK84_03850: exodeoxyribonuclease VII small subunit [K03602; EC 3.1.11.6]
  HBK84_05685: single-stranded DNA-binding protein [K03111]
  HBK84_12505: single-stranded DNA-binding protein [K03111]
  dnaE (HBK84_07785): DNA polymerase III subunit alpha [K02337; EC 2.7.7.7]
  dnaN (HBK84_00010): DNA polymerase III subunit beta [K02338; EC 2.7.7.7]
  HBK84_01520: DNA polymerase III subunit gamma and tau [K02343; EC 2.7.7.7]
  holA (HBK84_06905): DNA polymerase III subunit delta [K02340; EC 2.7.7.7]
  HBK84_10035: DNA polymerase III subunit delta' [K02341; EC 2.7.7.7]
  HBK84_04540: 3'-5' exonuclease [K02342; EC 2.7.7.7]
  HBK84_05185: 3'-5' exonuclease [K02342; EC 2.7.7.7]
